L-leucine biosynthesis in Marinicauda salina

Class: Amino-acid biosynthesis. Proteins placed by automatic annotation (unreviewed entries).

Sub-pathway: L-leucine from 3-methyl-2-oxobutanoate
Step 4 of 4: branched-chain-amino-acid transaminase (EC 2.6.1.42). Genes: ilvE (DDZ18_11655, A0A2U2BS60)
  L-leucine + 2-oxoglutarate = 4-methyl-2-oxopentanoate + L-glutamate [RHEA:18321]
  L-isoleucine + 2-oxoglutarate = (S)-3-methyl-2-oxopentanoate + L-glutamate [RHEA:24801]
  L-valine + 2-oxoglutarate = 3-methyl-2-oxobutanoate + L-glutamate [RHEA:24813]
